S-adenosyl-L-methionine biosynthesis in Crucibulum laeve

Class: Amino-acid biosynthesis. Proteins placed by automatic annotation (unreviewed entries).

Sub-pathway: S-adenosyl-L-methionine from L-methionine
Step 1 of 1: methionine adenosyltransferase (EC 2.5.1.6). Genes: BDQ12DRAFT_676027 (A0A5C3MCF0)
  L-methionine + ATP + H2O = S-adenosyl-L-methionine + phosphate + diphosphate [RHEA:21080]

Not placed at a step:
Other members. Genes: BDQ12DRAFT_684002 (A0A5C3LZ29)
